Sulfur relay system - Ochotona curzoniae (black-lipped pika)
KEGG pathway ocz04122
Organism: Ochotona curzoniae (black-lipped pika) (Eukaryotes > Animals > Mammals > Lagomorpha)
Projected from a reference pathway through KEGG orthologs, so not all of it need apply to this organism.
Class: Genetic Information Processing > Folding, sorting and degradation

[Interactions and regulation (reference wiring, genes placed by orthology)]
  NFS1 activates TST/MPST.
  TST/MPST activates MOCS3.
  CTU1 activates CTU2.
  NFS1 activates MOCS3.
  URM1 activates MOCS3.
  MOCS2 binds MOCS3.

[Genes]
  TST (121160017): thiosulfate/3-mercaptopyruvate sulfurtransferase [K01011; EC 2.8.1.1, 2.8.1.2]
  MPST (121160027): thiosulfate/3-mercaptopyruvate sulfurtransferase [K01011; EC 2.8.1.1, 2.8.1.2]
  MOCS2 (121154525): molybdopterin synthase catalytic subunit [K03635; EC 2.8.1.12]
  NFS1 (121157371): cysteine desulfurase [K04487; EC 2.8.1.7]
  MOCS3 (121157065): adenylyltransferase and sulfurtransferase [K11996; EC 2.7.7.80, 2.8.1.11]
  URM1 (121144666): ubiquitin related modifier 1 [K12161]
  CTU1 (121154907): cytoplasmic tRNA 2-thiolation protein 1 [K14168; EC 2.7.7.-]
  CTU2 (121157840): cytoplasmic tRNA 2-thiolation protein 2 [K14169]
